AGORA2 Veillonella ratti ACS 216 V Col6b: Lipopolysaccharide biosynthesis
Organism: Veillonella ratti ACS 216 V Col6b
30 reactions and 16 genes.

1. 3-deoxy-D-manno-octulosonic-acid 8-phosphate synthease, reversible, EC 2.5.1.55
   D-Arabinose 5-phosphate + H2O + Phosphoenolpyruvate ⇌ 3-Deoxy-D-manno-octulosonate 8-phosphate + phosphate  (cytosol)
   Genes: g.28045.CDS.1071

2. 3-deoxy-manno-octulosonate-8-phosphatase, EC 3.1.3.45
   H2O + 3-Deoxy-D-manno-octulosonate 8-phosphate → 3-Deoxy-D-manno-2-octulosonate + phosphate  (cytosol)
   Genes: g.28045.CDS.1449

3. 3-deoxy-manno-octulosonate cytidylyltransferase, EC 2.7.7.38
   CTP + 3-Deoxy-D-manno-2-octulosonate → CMP-3-deoxy-D-manno-octulosonate + Diphosphate  (cytosol)
   Genes: g.28045.CDS.1354 or g.28045.CDS.1312

4. 3-deoxy-D-manno-octulosonic acid transferase, EC 2.4.99.13
   CMP-3-deoxy-D-manno-octulosonate + KDO-lipid IV(A) ⇌ CMP + H+ + KDO(2)-lipid IV(A)  (cytosol)
   Genes: g.28045.CDS.1276

5. Endotoxin Synthesis (lauroyl transferase), EC 2.3.1.-
   Dodecanoyl-ACP (n-C12:0ACP) + KDO(2)-lipid IV(A) → acyl carrier protein + KDO(2)-lipid IV(A) with laurate  (cytosol)
   Genes: g.28045.CDS.1844 or g.28045.CDS.1378

6. Endotoxin Synthesis (myristoyl transferase), EC 2.3.1.-
   KDO(2)-lipid IV(A) with laurate + Myristoyl-ACP (n-C14:0ACP) → acyl carrier protein + KDO(2)-lipid (A)  (cytosol)

7. heptosyltransferase I (LPS core synthesis), EC 2.4.1.-
   ADP-L-glycero-D-manno-heptose + KDO(2)-lipid (A) → ADP + H+ + heptosyl-kdo2-lipidA  (cytosol)
   Genes: g.28045.CDS.2054

8. heptosyltransferase II (LPS core synthesis), EC 2.4.1.-
   ADP-L-glycero-D-manno-heptose + heptosyl-kdo2-lipidA → ADP + H+ + heptosyl-heptosyl-kdo2-lipidA  (cytosol)
   Genes: g.28045.CDS.2060

9. LPS heptose kinase I (LPS core synthesis), EC 2.7.1.166
   ATP + heptosyl-heptosyl-kdo2-lipidA → ADP + H+ + phospho-heptosyl-heptosyl-kdo2-lipidA  (cytosol)

10. heptosyltransferase III (LPS core synthesis), EC 2.4.1.-
   ADP-L-glycero-D-manno-heptose + phospho-heptosyl-heptosyl-kdo2-lipidA → ADP + H+ + heptosyl-phospho-heptosyl-heptosyl-kdo2-lipidA  (cytosol)

11. LPS heptose kinase II (LPS core synthesis), EC 2.7.1.167
   ATP + heptosyl-phospho-heptosyl-heptosyl-kdo2-lipidA → ADP + H+ + phospho-heptosyl-phospho-heptosyl-heptosyl-kdo2-lipidA  (cytosol)

12. 3-deoxy-D-manno-octulosonic acid transferase III (LPS core biosynthesis), EC 2.4.99.12
   CMP-3-deoxy-D-manno-octulosonate + phospho-heptosyl-phospho-heptosyl-heptosyl-kdo2-lipidA → CMP + H+ + kdo-phospho-heptosyl-phospho-heptosyl-heptosyl-kdo2-lipidA  (cytosol)

13. rhamnosyltransferase I (LPS core biosynthesis), EC 2.4.1.-
   dTDP-L-rhamnose + kdo-phospho-heptosyl-phospho-heptosyl-heptosyl-kdo2-lipidA → dTDP + H+ + inner core oligosaccharide lipid A (E coli)  (cytosol)

14. glucosyltransferase I (LPS core synthesis), EC 2.4.1.-
   inner core oligosaccharide lipid A (E coli) + UDPglucose → glucosyl-inner core oligosaccharide lipid A + H+ + UDP  (cytosol)

15. galactosyltransferase I (LPS core synthesis), EC 2.4.1.-
   glucosyl-inner core oligosaccharide lipid A + UDPglucose → galactosyl-glucosyl-inner core oligosaccharide lipid A + H+ + UDP  (cytosol)

16. glucosyltransferase II (LPS core synthesis), EC 2.4.1.-
   galactosyl-glucosyl-inner core oligosaccharide lipid A + UDPglucose → glucosyl-galactosyl-glucosyl-inner core oligosaccharide lipid A + H+ + UDP  (cytosol)

17. glucosyltransferase III (LPS core synthesis), EC 2.4.1.-
   glucosyl-galactosyl-glucosyl-inner core oligosaccharide lipid A + UDPglucose → glucosyl-glucosyl-galactosyl-glucosyl-inner core oligosaccharide lipid A + H+ + UDP  (cytosol)
   Genes: g.28045.CDS.676

18. heptosyltransferase IV (LPS core synthesis), EC 2.4.1.56
   ADP-L-glycero-D-manno-heptose + glucosyl-glucosyl-galactosyl-glucosyl-inner core oligosaccharide lipid A → ADP + core oligosaccharide lipid A + H+  (cytosol)

19. 3-deoxy-D-manno-octulosonic acid transferase, EC 2.4.99.12
   CMP-3-deoxy-D-manno-octulosonate + 2,3,23-Tetrakis(beta-hydroxymyristoyl)-D-glucosaminyl-1,6-beta-D-glucosamine 1,4-bisphosphate → CMP + H+ + KDO-lipid IV(A)  (cytosol)
   Genes: g.28045.CDS.1276

20. sedoheptulose 7-phosphate isomerase (reversible), EC 5.3.1.-
   Sedoheptulose 7-phosphate ⇌ D-Glycero-D-manno-heptose 7-phosphate  (cytosol)

21. D-glycero-D-manno-heptose 7-phosphate kinase, EC 2.7.1.167, 2.7.7.70
   ATP + D-Glycero-D-manno-heptose 7-phosphate → ADP + D-Glycero-D-manno-heptose 1,7-bisphosphate + H+  (cytosol)

22. D-glycero-D-manno-heptose 1,7-bisphosphate phosphatase, EC 3.1.3.82, 3.1.3.83
   D-Glycero-D-manno-heptose 1,7-bisphosphate + H2O → D-Glycero-D-manno-heptose 1-phosphate + phosphate  (cytosol)
   Genes: g.28045.CDS.2017

23. D-glycero-D-manno-hepose 1-phosphate adenyltransferase, EC 2.7.1.167, 2.7.7.70
   ATP + D-Glycero-D-manno-heptose 1-phosphate + H+ → ADP-D-glycero-D-manno-heptose + Diphosphate  (cytosol)

24. ADP-D-glycero-D-manno-heptose epimerase, EC 5.1.3.20
   ADP-D-glycero-D-manno-heptose → ADP-L-glycero-D-manno-heptose  (cytosol)
   Genes: g.28045.CDS.2000

25. dTDP-4-dehydrorhamnose reductase, reversible, EC 1.1.1.133
   dTDP-4-dehydro-6-deoxy-L-mannose(2-) + H+ + NADPH ⇌ dTDP-L-rhamnose + NADP+  (cytosol)

26. UDP-3-O-acetylglucosamine deacetylase, EC 3.5.1.108
   H2O + UDP-3-O-(3-hydroxytetradecanoyl)-N-acetylglucosamine → Acetate + UDP-3-O-(3-hydroxytetradecanoyl)-D-glucosamine  (cytosol)
   Genes: g.28045.CDS.1457

27. UDP-3-O-(3-hydroxymyristoyl)glucosamine acyltransferase, EC 2.3.1.191
   (R)-3-Hydroxytetradecanoyl-[acyl-carrier protein] + UDP-3-O-(3-hydroxytetradecanoyl)-D-glucosamine → acyl carrier protein + H+ + UDP-2,3-bis(3-hydroxytetradecanoyl)glucosamine  (cytosol)
   Genes: g.28045.CDS.1717

28. Lipid A disaccaride synthase, EC 2.4.1.182
   2,3-Bis(3-hydroxytetradecanoyl)-beta-D-glucosaminyl 1-phosphate + UDP-2,3-bis(3-hydroxytetradecanoyl)glucosamine → H+ + Lipid A Disaccharide + UDP  (cytosol)
   Genes: g.28045.CDS.1099

29. Tetraacyldisaccharide 4kinase, EC 2.7.1.130
   ATP + Lipid A Disaccharide → ADP + H+ + 2,3,23-Tetrakis(beta-hydroxymyristoyl)-D-glucosaminyl-1,6-beta-D-glucosamine 1,4-bisphosphate  (cytosol)
   Genes: g.28045.CDS.1242

30. UDP-sugar hydrolase, EC 3.6.1.45
   H2O + UDP-2,3-bis(3-hydroxytetradecanoyl)glucosamine → 2 H+ + 2,3-Bis(3-hydroxytetradecanoyl)-beta-D-glucosaminyl 1-phosphate + UMP  (cytosol)

Genes: g.28045.CDS.2000, g.28045.CDS.1276, g.28045.CDS.1844, g.28045.CDS.1378, g.28045.CDS.676, g.28045.CDS.2017, g.28045.CDS.2054, g.28045.CDS.2060, g.28045.CDS.1354, g.28045.CDS.1312, g.28045.CDS.1449, g.28045.CDS.1071, g.28045.CDS.1099, g.28045.CDS.1242, g.28045.CDS.1717, g.28045.CDS.1457